ppGpp biosynthesis

Organism: Shewanella oneidensis MR-1
Source: SONE211586Cyc 22.5 (computationally predicted pathway/genome database)

Reactions in order:
1. pppGpp + H2O => H+ + GTP + diphosphate (EC 3.1.7.2; RXN0-6427)
   enzyme: bifunctional ppGpp phosphohydrolase/GTP diphosphokinase SpoT, encoded by spoT (SO_0359); located in cytosol
   follows step 2
2. GTP + ATP => pppGpp + AMP (EC 2.7.6.5; GTPPYPHOSKIN-RXN)
   enzyme: (p)ppGpp synthetase RelV, encoded by relV (SO_3846)
   enzyme: GTP pyrophosphokinase RelA, encoded by relA (SO_3455); located in cytosol
   enzyme: bifunctional ppGpp phosphohydrolase/GTP diphosphokinase SpoT, encoded by spoT (SO_0359); located in cytosol
   follows step 6
3. H2O + pppGpp => H+ + phosphate + ppGpp (EC 3.6.1.40; PPPGPPHYDRO-RXN)
   enzyme: guanosine pentaphosphate phosphatase GppA, encoded by gppA (SO_0408); located in cytosol
4. ATP + GDP => AMP + ppGpp (EC 2.7.6.5; GDPPYPHOSKIN-RXN)
   enzyme: (p)ppGpp synthetase RelV, encoded by relV (SO_3846)
   enzyme: GTP pyrophosphokinase RelA, encoded by relA (SO_3455); located in cytosol
   enzyme: bifunctional ppGpp phosphohydrolase/GTP diphosphokinase SpoT, encoded by spoT (SO_0359); located in cytosol
   follows step 5
5. ppGpp + H2O => H+ + diphosphate + GDP (EC 3.1.7.2; PPGPPSYN-RXN)
   enzyme: bifunctional ppGpp phosphohydrolase/GTP diphosphokinase SpoT, encoded by spoT (SO_0359); located in cytosol
   follows step 3
6. GDP + ATP => GTP + ADP (EC 2.7.4.6; GDPKIN-RXN)
   enzyme: nucleoside diphosphate kinase Ndk, encoded by ndk (SO_2274); located in cytosol

Genes (5): spoT, relV, relA, gppA, ndk

Identifier: PPGPPMET-PWY
Synonyms: guanosine 3'-diphosphate 5'-diphosphate biosynthesis
Pathway class: Metabolic Regulator Biosynthesis
Evidence: computational
